XMP biosynthesis via salvage pathway in Mitsuokella jalaludinii

Class: Purine metabolism. Proteins placed by automatic annotation (unreviewed entries).

Sub-pathway: XMP from xanthine
Step 1 of 1: xanthine phosphoribosyltransferase (EC 2.4.2.22). Genes: xpt (ERS852385_02044, A0A174C3Y8)
  XMP + diphosphate = xanthine + 5-phospho-alpha-D-ribose 1-diphosphate [RHEA:10800]
